A KEGG organism pathway
Organism: Brevundimonas pondensis (Prokaryotes > Bacteria > Alphaproteobacteria > Brevundimonas)
Genes are placed on KEGG's reference pathway by orthology. The organism may not use every step.

Genes
* IFE19_03970: 16S ribosomal RNA [K01977]
* IFE19_15590: 16S ribosomal RNA [K01977]
* IFE19_03985: 23S ribosomal RNA [K01980]
* IFE19_15575: 23S ribosomal RNA [K01980]
* rrf (IFE19_03990): 5S ribosomal RNA [K01985]
* rrf (IFE19_15570): 5S ribosomal RNA [K01985]
* rpsA (IFE19_14220): 30S ribosomal protein S1 [K02945]
* rpsB (IFE19_09135): 30S ribosomal protein S2 [K02967]
* rpsC (IFE19_05975): 30S ribosomal protein S3 [K02982]
* rpsD (IFE19_03675): 30S ribosomal protein S4 [K02986]
* rpsE (IFE19_06030): 30S ribosomal protein S5 [K02988]
* rpsF (IFE19_06820): 30S ribosomal protein S6 [K02990]
* rpsH (IFE19_06015): 30S ribosomal protein S8 [K02994]
* rpsI (IFE19_10130): 30S ribosomal protein S9 [K02996]
* rpsJ (IFE19_05940): 30S ribosomal protein S10 [K02946]
* rpsK (IFE19_06065): 30S ribosomal protein S11 [K02948]
* IFE19_05900: 30S ribosomal protein S12 [K02950]
* rpsM (IFE19_06060): 30S ribosomal protein S13 [K02952]
* rpsN (IFE19_06010): 30S ribosomal protein S14 [K02954]
* rpsO (IFE19_16110): 30S ribosomal protein S15 [K02956]
* rpsP (IFE19_16005): 30S ribosomal protein S16 [K02959]
* rpsQ (IFE19_05990): 30S ribosomal protein S17 [K02961]
* IFE19_06815: 30S ribosomal protein S18 [K02963]
* rpsS (IFE19_05965): 30S ribosomal protein S19 [K02965]
* rpsT (IFE19_17515): 30S ribosomal protein S20 [K02968]
* IFE19_11625: 30S ribosomal protein S21 [K02970]
* rplA (IFE19_05820): 50S ribosomal protein L1 [K02863]
* rplB (IFE19_05960): 50S ribosomal protein L2 [K02886]
* rplC (IFE19_05945): 50S ribosomal protein L3 [K02906]
* rplD (IFE19_05950): 50S ribosomal protein L4 [K02926]
* rplE (IFE19_06005): 50S ribosomal protein L5 [K02931]
* rplF (IFE19_06020): 50S ribosomal protein L6 [K02933]
* rplI (IFE19_06810): 50S ribosomal protein L9 [K02939]
* rplJ (IFE19_05855): 50S ribosomal protein L10 [K02864]
* rplK (IFE19_05815): 50S ribosomal protein L11 [K02867]
* rplL (IFE19_05860): 50S ribosomal protein L7/L12 [K02935]
* rplM (IFE19_10135): 50S ribosomal protein L13 [K02871]
* rplN (IFE19_05995): 50S ribosomal protein L14 [K02874]
* IFE19_06040: 50S ribosomal protein L15 [K02876]
* rplP (IFE19_05980): 50S ribosomal protein L16 [K02878]
* rplQ (IFE19_06075): 50S ribosomal protein L17 [K02879]
* rplR (IFE19_06025): 50S ribosomal protein L18 [K02881]
* rplS (IFE19_01080): 50S ribosomal protein L19 [K02884]
* rplT (IFE19_17290): 50S ribosomal protein L20 [K02887]
* rplV (IFE19_05970): 50S ribosomal protein L22 [K02890]
* IFE19_05955: 50S ribosomal protein L23 [K02892]
* rplX (IFE19_06000): 50S ribosomal protein L24 [K02895]
* IFE19_10985: 50S ribosomal protein L25/general stress protein Ctc [K02897]
* rpmA (IFE19_14330): 50S ribosomal protein L27 [K02899]
* rpmB (IFE19_02895): 50S ribosomal protein L28 [K02902]
* rpmC (IFE19_05985): 50S ribosomal protein L29 [K02904]
* rpmD (IFE19_06035): 50S ribosomal protein L30 [K02907]
* rpmE (IFE19_11540): 50S ribosomal protein L31 [K02909]
* IFE19_08235: 50S ribosomal protein L32 [K02911]
* rpmG (IFE19_06355): 50S ribosomal protein L33 [K02913]
* rpmH (IFE19_14730): 50S ribosomal protein L34 [K02914]
* rpmI (IFE19_17295): 50S ribosomal protein L35 [K02916]
* rpmJ (IFE19_12560): 50S ribosomal protein L36 [K02919]

This pathway is Ribosome - Brevundimonas pondensis.
KEGG pathway bpon03010
Class: Genetic Information Processing > Translation
